# Biosynthesis of various plant secondary metabolites - Micromonospora carbonacea
KEGG pathway mcab00999
Organism: Micromonospora carbonacea (Prokaryotes > Bacteria > Actinomycetota > Micromonospora)
The steps and any description are KEGG's general ones. This genome's genes are matched to them by orthology.
Class: Metabolism > Biosynthesis of other secondary metabolites

Reactions:
L-Methionine => S-Adenosyl-L-methionine. Orthophosphate + Diphosphate + S-Adenosyl-L-methionine <=> ATP + L-Methionine + H2O (R00177, EC 2.5.1.6). Catalysed by S-adenosylmethionine synthetase: HXZ27_01370, HXZ27_06225, HXZ27_20505.
cis-beta-D-Glucosyl-2-hydroxycinnamate => cis-2-Hydroxycinnamate. cis-beta-D-Glucosyl-2-hydroxycinnamate + H2O <=> cis-2-Hydroxycinnamate + D-Glucose (R04998, EC 3.2.1.21). Catalysed by beta-glucosidase: HXZ27_09750, HXZ27_16735, HXZ27_18920; beta-glucosidase: HXZ27_09600, HXZ27_21025, HXZ27_21215, HXZ27_21380, HXZ27_23765, HXZ27_28420.
